# Pertussis - Mirounga leonina (Southern elephant seal)
KEGG pathway mlx05133
Organism: Mirounga leonina (Southern elephant seal) (Eukaryotes > Animals > Mammals > Carnivora)
Genes are placed on KEGG's reference pathway by orthology. The organism may not use every step.
Class: Human Diseases > Infectious disease: bacterial

Pertussis, also known as whooping cough, is an acute respiratory infectious disease caused by a bacteria called Bordetella Pertussis. The characteristic symptoms are paroxysmal cough, inspiratory wheezing and post-tussive vomiting. Following the inhalation of respiratory secretions from an infected individual, bacteria enter the upper respiratory tract and adhere to epithelial cells. Several adhesion factors have been implicated: the filamentous hemagglutinin (FHA), fimbriae, and pertactin (Prn). Pertussis toxin (Ptx) and adenylate cyclase toxin (ACT) have been identified so far as major protein toxins of B. pertussis. PTX is a hexameric AB5-type exotoxin. Catalytic A subunit catalyzes the ADP-ribosylation of the Gi subunits of the heterotrimeric G protein, then inhibits multiple downstream pathways. ACT is able to penetrate the cytoplasmic membrane of host cells and becomes activated through the cleavage and the binding of calmodulin (CaM). Activated ACT converts ATP to cyclic AMP and subverts cellular signaling pathways.

## Interactions and regulation (reference wiring, genes placed by orthology)
Key: -> activation, -| inhibition, => induced expression, =| repressed expression, --- binding, -+- dissociation, ..> indirect effect, -/- lost interaction, ... state change.
ATP is linked to RHOA (relation type not given)
RHOA -> CFL2 group (CFL2, CFL1, 118002823 [CFL], 118002873 [CFL]) (indirect effect)
Potassium cation is linked to the complex of NLRP3 + 117999561 [PYCARD] (relation type not given)
the complex of NLRP3 + 117999561 [PYCARD] -> IL1B
3',5'-Cyclic AMP is linked to MAPK11 group (MAPK11, MAPK12, MAPK13, MAPK14) and MAPK3/MAPK1 (relation type not given)
MAPK11 group -> FOS/JUN (phosphorylation)
MAPK3/MAPK1 -> FOS/JUN (phosphorylation)
SERPING1 -| the complex of C1R + C1S + C1QA/C1QB/C1QC
the complex of C1R + C1S + C1QA/C1QB/C1QC -> the complex of 118027309 [C4] + C2
the complex of 118027309 [C4] + C2 -> C3; C5 (indirect effect)
C4BPA/C4BPB -| 118027309 [C4]
IRF1 => IL12A/IL12B
IRF8 => IL12A/IL12B
TLR4 -> the complex of MYD88 + TIRAP; TICAM2
TLR4 -> MAPK3/MAPK1; GNAI2/GNAI3/GNAI1 (phosphorylation, indirect effect)
TICAM2 -> TICAM1
TICAM1 -> IRF3 (indirect effect)
GNAI2/GNAI3/GNAI1 -> MAPK11 group; MAPK8/MAPK9/118010368 [JNK]; MAPK3/MAPK1 (phosphorylation, indirect effect)
MAPK8/MAPK9/118010368 [JNK] -> FOS/JUN (phosphorylation)
MYD88 -> the complex of IRAK1 + IRAK4
the complex of IRAK1 + IRAK4 -> TRAF6
TRAF6 -> MAPK11 group; MAPK8/MAPK9/118010368 [JNK] (phosphorylation, indirect effect)
TRAF6 -> NFKB1/RELA (indirect effect)
NOD1 -> IL1A/IL1B (indirect effect)
IL1A/IL1B -> NOS2 (indirect effect)

## Genes
C1R (118025712): complement C1r subcomponent [K01330; EC 3.4.21.41]
C1S (118025713): complement C1s subcomponent [K01331; EC 3.4.21.42]
C2 (118027318): complement C2 [K01332; EC 3.4.21.43]
CALM3 (117998176): calmodulin-3 [K02183]
CALM1 (118002566): calmodulin-1 [K02183]
CALML4 (118003137): LOW QUALITY PROTEIN: calmodulin-like protein 4 [K02183]
CALM2 (118008161): calmodulin-2 [K02183]
118012486: calmodulin-like [K02183]
118016596: calmodulin-1-like [K02183]
CALML6 (118019658): calmodulin-like protein 6 [K02183]
118020691: calmodulin-1-like [K02183]
CALML3 (118021620): calmodulin-like protein 3 [K02183]
118021903: calmodulin-like [K02183]
CASP3 (118010074): caspase-3 isoform X1 [K02187; EC 3.4.22.56]
NFKB1 (118027047): nuclear factor NF-kappa-B p105 subunit isoform X1 [K02580]
TNF (118027255): tumor necrosis factor [K03156]
TRAF6 (118015773): TNF receptor-associated factor 6 isoform X1 [K03175; EC 2.3.2.27]
C1QA (118019910): complement C1q subcomponent subunit A [K03986]
C1QB (118019908): complement C1q subcomponent subunit B [K03987]
C1QC (118019909): complement C1q subcomponent subunit C [K03988]
118027309: complement C4-A-like [K03989]
C3 (118004908): complement C3 [K03990]
C5 (118017747): complement C5 [K03994]
SERPING1 (118015865): plasma protease C1 inhibitor [K04001]
C4BPA (118013698): C4b-binding protein alpha chain isoform X1 [K04002]
C4BPB (118014258): C4b-binding protein beta chain [K04003]
MAPK3 (117999637): mitogen-activated protein kinase 3 isoform X1 [K04371; EC 2.7.11.24]
MAPK1 (117999826): mitogen-activated protein kinase 1 isoform X1 [K04371; EC 2.7.11.24]
FOS (118002212): proto-oncogene c-Fos [K04379]
IL1A (118007866): interleukin-1 alpha isoform X1 [K04383]
CD14 (118016718): monocyte differentiation antigen CD14 [K04391]
CASP7 (118026509): caspase-7 isoform X1 [K04397; EC 3.4.22.60]
118010368: mitogen-activated protein kinase 10 isoform X1 [K04440; EC 2.7.11.24]
MAPK8 (118022776): mitogen-activated protein kinase 8 isoform X1 [K04440; EC 2.7.11.24]
MAPK9 (118026506): mitogen-activated protein kinase 9 isoform X1 [K04440; EC 2.7.11.24]
MAPK11 (117997742): mitogen-activated protein kinase 11 isoform X1 [K04441; EC 2.7.11.24]
MAPK12 (117997743): mitogen-activated protein kinase 12 [K04441; EC 2.7.11.24]
MAPK13 (118001095): mitogen-activated protein kinase 13 [K04441; EC 2.7.11.24]
MAPK14 (118001265): mitogen-activated protein kinase 14 isoform X1 [K04441; EC 2.7.11.24]
JUN (118019356): transcription factor AP-1 [K04448]
RHOA (118005670): transforming protein RhoA [K04513]
IL1B (118007867): interleukin-1 beta [K04519]
GNAI2 (118005775): guanine nucleotide-binding protein G(i) subunit alpha-2 [K04630]
GNAI3 (118019030): guanine nucleotide-binding protein G(i) subunit alpha [K04630]
GNAI1 (118020679): guanine nucleotide-binding protein G(i) subunit alpha-1 [K04630]
MYD88 (118001922): myeloid differentiation primary response protein MyD88 isoform X1 [K04729]
IRAK1 (118014698): interleukin-1 receptor-associated kinase 1 isoform X1 [K04730; EC 2.7.11.1]
IRAK4 (118008943): interleukin-1 receptor-associated kinase 4 isoform X1 [K04733; EC 2.7.11.1]
RELA (118016059): transcription factor p65 [K04735]
LY96 (118014931): lymphocyte antigen 96 isoform X1 [K05400]
TIRAP (118013385): toll/interleukin-1 receptor domain-containing adapter protein isoform X1 [K05403]
IL6 (118020856): interleukin-6 [K05405]
IL12A (118005789): interleukin-12 subunit alpha [K05406]
TICAM2 (118016541): TIR domain-containing adapter molecule 2 [K05409]
IRF3 (117998287): interferon regulatory factor 3 isoform X1 [K05411]
IL12B (118016150): interleukin-12 subunit beta [K05425]
IL23A (118008712): interleukin-23 subunit alpha [K05426]
IL10 (118014251): interleukin-10 [K05443]
118010456: C-X-C motif chemokine 5/6 [K05506]
ITGB1 (118026614): integrin beta-1 isoform X1 [K05719]
118002823: cofilin-2 isoform X1 [K05765]
118002873: cofilin-2 [K05765]
CFL2 (118003941): LOW QUALITY PROTEIN: cofilin-2 [K05765]
CFL1 (118016067): cofilin-1 [K05765]
TICAM1 (118005289): TIR domain-containing adapter molecule 1 [K05842]
ITGAM (117999558): integrin alpha-M isoform X1 [K06461]
ITGB2 (118026948): integrin beta-2 isoform X1 [K06464]
ITGA5 (118008757): integrin alpha-5 isoform X1 [K06484]
NOD1 (118020927): nucleotide-binding oligomerization domain-containing protein 1 isoform X1 [K08727]
IRF1 (118016621): interferon regulatory factor 1 isoform X1 [K09444]
CXCL8 (118010458): interleukin-8 [K10030]
SFTPA1 (118020443): pulmonary surfactant-associated protein A1 [K10067]
IRF8 (118023492): interferon regulatory factor 8 isoform X1 [K10155]
TLR4 (118017761): toll-like receptor 4 isoform X1 [K10160]
117999561: apoptosis-associated speck-like protein containing a CARD [K12799]
NLRP3 (118026897): NACHT, LRR and PYD domains-containing protein 3 isoform X1 [K12800]
NOS2 (118025303): nitric oxide synthase, inducible [K13241; EC 1.14.13.39]
